A KEGG organism pathway
Organism: Sulfurospirillum sp. 1612 (Prokaryotes > Bacteria > Campylobacterota > Sulfurospirillum)
The steps and any description are KEGG's general ones. This genome's genes are matched to them by orthology.
Only part of this genome's gene assignments is listed here.

[Reactions]
* Nitrous oxide => Nitrogen. Nitrogen + 2 Ferricytochrome c + H2O <=> Nitrous oxide + 2 Ferrocytochrome c + 2 H+ (R02804, EC 1.7.2.4). Catalysed by nitrous-oxide reductase: nosZ (SFB89_08485).
* Nitrate <=> Nitrite. Nitrite + Acceptor + H2O <=> Nitrate + Reduced acceptor (R00798, EC 1.7.99.-). Catalysed by nitrate reductase (cytochrome): napA (SFB89_04690).
* Nitrate => Nitrite. 2 Ferrocytochrome + Nitrate <=> 2 Ferricytochrome + Nitrite + H2O (R03071, EC 1.9.6.1). Catalysed by nitrate reductase (cytochrome): napA.
* Nitrite => Ammonia. Ammonia + 2 H2O + 6 Ferricytochrome c <=> Nitrite + 6 Ferrocytochrome c + 6 H+ (R05712, EC 1.7.2.2). Catalysed by cytochrome c nitrite reductase small subunit: SFB89_04665.
* Ammonia => L-Glutamine. ATP + L-Glutamate + Ammonia <=> ADP + Orthophosphate + L-Glutamine (R00253, EC 6.3.1.2). Catalysed by glutamine synthetase: glnA (SFB89_08715).
* L-Glutamate <=> Ammonia. L-Glutamate + NADP+ + H2O <=> 2-Oxoglutarate + Ammonia + NADPH + H+ (R00248, EC 1.4.1.13, 1.4.1.4). Catalysed by glutamate dehydrogenase (NADP+): gdhA (SFB89_11580); glutamate synthase (NADPH) large chain: gltB (SFB89_03640); glutamate synthase (NADPH) small chain: gltA (SFB89_00960).
* L-Glutamine => L-Glutamate. 2 L-Glutamate + NADP+ <=> L-Glutamine + 2-Oxoglutarate + NADPH + H+ (R00114, EC 1.4.1.13). Catalysed by glutamate synthase (NADPH) large chain: gltB; glutamate synthase (NADPH) small chain: gltA.
* Hydroxylamine => Ammonia. Ammonia + NAD+ + H2O <=> Hydroxylamine + NADH + H+ (R00143, EC 1.7.99.1). Catalysed by hydroxylamine reductase: hcp (SFB89_02545).

Name of this pathway: Nitrogen metabolism - Sulfurospirillum sp. 1612
KEGG pathway sulu00910
Class: Metabolism > Energy metabolism
